A KEGG organism pathway
Organism: Clostridium ljungdahlii (Prokaryotes > Bacteria > Clostridia > Clostridium)
Derived from the reference map by orthology, which does not show that the pathway is active here.

Reactions:
* 3-Oxohexanoyl-CoA <=> Butanoyl-CoA + Acetyl-CoA. Acetyl-CoA + Butanoyl-CoA <=> CoA + 3-Oxohexanoyl-CoA (R01177, EC 2.3.1.9). Catalysed by acetyl-CoA C-acetyltransferase: CLJU_c23630.
* Acetoacetyl-CoA <=> Acetyl-CoA. 2 Acetyl-CoA <=> CoA + Acetoacetyl-CoA (R00238, EC 2.3.1.9). Catalysed by acetyl-CoA C-acetyltransferase: CLJU_c23630.
* Primary alcohol <=> Aldehyde. Primary alcohol + NAD+ <=> Aldehyde + NADH + H+ (R00623, EC 1.1.1.1). Catalysed by S-(hydroxymethyl)glutathione dehydrogenase / alcohol dehydrogenase: CLJU_c19540; acetaldehyde dehydrogenase / alcohol dehydrogenase: adhE1 (CLJU_c16510), adhE2 (CLJU_c16520).

The pathway described above: Fatty acid degradation - Clostridium ljungdahlii
KEGG pathway clj00071
Class: Metabolism > Lipid metabolism
